Organism: Candidatus Wolbachia massiliensis. Proteins placed by automatic annotation (unreviewed entries).

Sub-pathway: FAD from FMN
Step 1 of 1: FAD synthase (EC 2.7.7.2); riboflavin kinase (EC 2.7.1.26). Genes: ribF (ID128_01680, A0A7M3U2E0)
  FMN + ATP + H(+) = FAD + diphosphate [RHEA:17237]
  riboflavin + ATP = FMN + ADP + H(+) [RHEA:14357]

Pathway: FAD biosynthesis (cofactor biosynthesis) in Candidatus Wolbachia massiliensis.
